A KEGG organism pathway
Organism: Polaromonas vacuolata (Prokaryotes > Bacteria > Betaproteobacteria > Polaromonas)
The steps and any description are KEGG's general ones. This genome's genes are matched to them by orthology.

[Reactions]
  Urea => CO2. Urea + H2O <=> CO2 + 2 Ammonia (R00131, EC 3.5.1.5). Catalysed by urease subunit alpha: ureC1 (HC248_00703); urease subunit beta: ureB (HC248_00704); urease subunit gamma: ureA (HC248_00705).
  Urea => Urea-1-carboxylate. ATP + Urea + HCO3- <=> ADP + Orthophosphate + Urea-1-carboxylate (R00774, EC 6.3.4.6). Catalysed by urea/guanidine carboxylase: accA1_2 (HC248_02604).
  Urea-1-carboxylate => CO2. Urea-1-carboxylate + H2O <=> 2 CO2 + 2 Ammonia (R00005, EC 3.5.1.54). Catalysed by allophanate hydrolase: atzF (HC248_02603).
  Urea => HCO3-. Urea + 2 H2O <=> HCO3- + 2 Ammonia (R13420, EC 3.5.1.5). Catalysed by urease subunit alpha: ureC1; urease subunit beta: ureB; urease subunit gamma: ureA.
  1-Carboxybiuret => Urea-1,3-dicarboxylate. 1-Carboxybiuret + H2O <=> Urea-1,3-dicarboxylate + Ammonia (R12333, EC 3.5.1.131). Catalysed by 1-carboxybiuret hydrolase: atzE (HC248_02177).
  ATP + Guanidine + HCO3- <=> ADP + Orthophosphate + Carboxyguanidine (R13626, EC 6.3.4.26). Catalysed by urea/guanidine carboxylase: accA1_2.

Name of this pathway: Atrazine degradation - Polaromonas vacuolata
KEGG pathway pvac00791
Class: Metabolism > Xenobiotics biodegradation and metabolism
